CTP biosynthesis via de novo pathway in Tenderia electrophaga (SeqCode)

Class: Pyrimidine metabolism. Proteins placed by automatic annotation (unreviewed entries).

Sub-pathway: UDP from UMP (UMPK route)
Step 1 of 1: UMP kinase (EC 2.7.4.22). Genes: pyrH (Tel_08035, A0A0S2TD65)
  UMP + ATP = UDP + ADP [RHEA:24400]

Sub-pathway: CTP from UDP
Step 2 of 2: CTP synthase (glutamine hydrolyzing) (EC 6.3.4.2). Genes: pyrG (Tel_08140, A0A0S2THY6)
  UTP + L-glutamine + ATP + H2O = CTP + L-glutamate + ADP + phosphate + 2 H(+) [RHEA:26426]
  UTP + NH4(+) + ATP = CTP + ADP + phosphate + 2 H(+) [RHEA:16597]
  L-glutamine + H2O = L-glutamate + NH4(+) [RHEA:15889]
